Organism: Physcomitrium patens
Source: MapMan bin assignment (PLAZA 5.0)

Brassicaceae (9):
- LOC112287124 (putative glutamine amidotransferase-like protein C13C5.04)
- LOC112287860 (3-isopropylmalate dehydratase small subunit 1)
- LOC112274636 (uncharacterized LOC112274636)
- LOC112285930 (gamma-glutamyl peptidase 5)
- LOC112292619 (glutathione S-transferase F9)
- LOC112281814 (3-isopropylmalate dehydratase large subunit, chloroplastic)
- LOC112274445 (bifunctional nitrilase/nitrile hydratase NIT4B)
- LOC112292165 (putative glutamine amidotransferase-like protein C13C5.04)
- LOC112291731 (3-isopropylmalate dehydratase small subunit 1)

MapMan bin: Clade-specific metabolism
Identifier: 30
Child terms with annotated genes: Clade-specific metabolism > Brassicaceae (9)
